D-Glucarate and D-Galactarate Degradation (PW394891)

Organism: Bacteroides stercoris ATCC 43183
Category: Metabolic
Propagated by homology from PW000795

Summary:
Galactarate is a naturally occurring dicarboxylic acid analog of D-galactose. E. coli can use both diacid sugars galactarate and D-glucarate as the sole source of carbon for growth. The initial step in the degradation of galactarate is its dehydration to 5-dehydro-4-deoxy-D-glucarate(2--) by galactarate dehydratase. Glucaric acid can also be dehydrated by a glucarate dehydratase resulting in water and 5-dehydro-4-deoxy-D-glucarate(2--). The 5-dehydro-4-deoxy-D-glucarate(2--) is then metabolized by a alpha-dehydro-beta-deoxy-D-glucarate aldolase resulting in pyruvic acid and a tartonate semialdehyde. Pyruvic acid interacts with coenzyme A through a NAD driven Pyruvate dehydrogenase complex resulting in a carbon dioxide, an NADH and an acetyl-CoA. The tartronate semialdehyde interacts with a hydrogen ion through a NADPH driven tartronate semialdehyde reductase resulting in a NADP and a glyceric acid. The glyceric acid is phosphorylated by an ATP-driven glycerate kinase 2 resulting in an ADP, a hydrogen ion and a 2-phosphoglyceric acid. The latter compound is dehydrated by an enolase resulting in the release of water and a phosphoenolpyruvic acid. The phosphoenolpyruvic acid interacts with a hydrogen ion through an ADP driven pyruvate kinase resulting in an ATP and a pyruvic acid. The pyruvic acid then interacts with water and an ATP through a phosphoenolpyruvate synthetase resulting in the release of a hydrogen ion, a phosphate, an AMP and a Phosphoenolpyruvic acid.

Compounds and other labels in the diagram:
2-Dehydro-3-deoxy-D-glucarate; 2-Phosphoglyceric acid; 5-dehydro-4-deoxy-D-glucarate(2−); Acetyl-CoA; D-Glucaric acid; Galactaric acid; Glyceric acid; NAD; NADH; NADP; NADPH; Phosphoenolpyruvic acid; Protein; Pyruvic acid; Tartronate semialdehyde

Reactions among these elements:
1. Phosphoenolpyruvic acid + Adenosine diphosphate + Hydrogen Ion => Adenosine triphosphate + Pyruvic acid; enzyme: pyruvate kinase, Pyruvate kinase
2. Phosphoenolpyruvic acid => Water + 2-Phosphoglyceric acid; enzyme: enolase